Vitamins and Cofactor Biosynthesis in Lutibacter maritimus DSM 24450
Subsystem of EMBL GEMs Lutibacter maritimus DSM 24450, a genome-scale metabolic model of Lutibacter maritimus DSM 24450. It holds 3 reactions and 3 genes.
The model file names no subsystems; reactions are grouped by the subsystem or pathway that their identifiers have in BiGG, VMH, KEGG or MetaCyc, so a group may be only a fragment of its pathway.

1. Acyl Carrier Protein Synthase, EC 3.6.1.-
   CoA + H2O => 2 H+ + Pantetheine 4'-phosphate + Adenosine 3',5'-bisphosphate  (cytosol)
   Genes: WP_090221900.1

2. Phosphopantothenate-cysteine ligase, EC 6.3.2.5
   D-4'-Phosphopantothenate + CTP + L-Cysteine => N-((R)-4-Phosphopantothenoyl)-L-cysteine + CDP + H+ + Phosphate  (cytosol)
   Genes: WP_090229163.1

3. Protoporphyrinogen oxidase (anaerobic, menaquinone)
   3 Menaquinone 8 + Protoporphyrinogen IX => 3 Menaquinol 8 + Protoporphyrin  (cytosol)
   Genes: WP_090223531.1

Genes: WP_090221900.1, WP_090229163.1, WP_090223531.1